Protein modification > glycosylation > N-linked glycosylation > paucimannosidic N-glycan formation
Cardamine hirsuta, MapMan bin assignment (PLAZA 5.0)

Identifier: 18.1.1.7
Parent bin: Protein modification > glycosylation > N-linked glycosylation
Child terms with annotated genes: Protein modification > glycosylation > N-linked glycosylation > paucimannosidic N-glycan formation > beta-N-acetylhexosaminidase (HEXO) (3)

Protein modification > glycosylation > N-linked glycosylation > paucimannosidic N-glycan formation > beta-N-acetylhexosaminidase (HEXO) (3):
- CARHR165260
- CARHR005090
- CARHR057340
